A KEGG organism pathway
Organism: Phodopus roborovskii (desert hamster) (Eukaryotes > Animals > Mammals > Rodents)
The steps and any description are KEGG's general ones. This genome's genes are matched to them by orthology.

Genes
- Get3 (127229915): ATPase GET3 [K01551; EC 7.3.2.7, 7.3.-.-]
- Srp14 (127221655): signal recognition particle subunit SRP14 [K03104]
- Srp19 (127235150): signal recognition particle subunit SRP19 [K03105]
- Srp54 (127230589): signal recognition particle 54 kDa protein isoform X1 [K03106; EC 3.6.5.4]
- Srp68 (127219419): signal recognition particle subunit SRP68 [K03107]
- Srp72 (127232401): signal recognition particle subunit SRP72 [K03108]
- Srp9 (127223715): signal recognition particle subunit SRP9 [K03109]
- Oxa1l (127230420): YidC/Oxa1 family membrane protein insertase [K03217]
- Sec61b (127224672): protein transport protein SEC61 subunit beta [K09481]
- Hspa5 (127222808): endoplasmic reticulum chaperone BiP [K09490; EC 5.6.1.10]
- Sec63 (127215180): translocation protein SEC63 [K09540]
- Immp1l (127222157): mitochondrial inner membrane protease subunit 1 [K09647; EC 3.4.21.-]
- Immp2l (127214817): mitochondrial inner membrane protease subunit 2 [K09648; EC 3.4.21.-]
- Sec61a2 (127229843): protein transport protein SEC61 subunit alpha [K10956]
- Sec61a1 (127235986): protein transport protein SEC61 subunit alpha [K10956]
- Sec62 (127223350): translocation protein SEC62 [K12275]
- Spcs1 (127236829): signal peptidase complex subunit 1 [K12946; EC 3.4.-.-]
- Spcs2 (127227964): signal peptidase complex subunit 2 [K12947; EC 3.4.-.-]
- Spcs3 (127220563): signal peptidase complex subunit 3 [K12948; EC 3.4.-.-]
- Sec11c (127234122): signal peptidase complex catalytic subunit SEC11C [K13280; EC 3.4.21.89]
- Sec11a (127238084): signal peptidase complex catalytic subunit SEC11A [K13280; EC 3.4.21.89]
- Srpra (127231494): signal recognition particle receptor subunit alpha [K13431]
- Sgta (127216573): small glutamine-rich tetratricopeptide repeat-containing protein alpha [K16365]
- Get1 (127227563): tail-anchored protein insertion receptor [K22384]
- Get4 (127237254): Golgi to ER traffic protein 4 [K23387]
- Ubl4b (127216884): ubiquitin-like protein 4 [K23388]
- Ubl4a (127217372): ubiquitin-like protein 4 [K23388]
- Bag6 (127224328): large proline-rich protein BAG6 [K23390]
- Tmem208 (127234411): SRP-independent targeting protein 2 [K27164]

The pathway described above: Protein export - Phodopus roborovskii (desert hamster)
KEGG pathway prob03060
Class: Genetic Information Processing > Folding, sorting and degradation

The protein export is the active transport of proteins from the cytoplasm to the exterior of the cell, or to the periplasmic compartment in Gram-negative bacteria. The sec dependent pathway is the general protein export system that transports newly synthesized proteins into or across the cell membrane. The translocation channel is formed from a conserved trimeric membrane protein complex, called the Sec61/SecY complex. The twin-arginine translocation (Tat) pathway is another protein transport system that transports folded proteins in bacteria, archaea, and chloroplasts. Many Tat systems comprise three functionally different membrane proteins, TatA, TatB, and TatC, but TatA and TatE seem to have overlapping functions, with TatA having by far the more important role.
